One subsystem of AGORA2 Gabonibacter massiliensis DSM 101039, a genome-scale metabolic model of Gabonibacter massiliensis DSM 101039, version 2.01: 10 reactions and 11 genes.
Reactions are grouped by the subsystem they have in other AGORA2 strains.

1. 3-deoxy-D-arabino-heptulosonate 7-phosphate synthetase, EC 4.1.2.15
   D-Erythrose 4-phosphate + Water + Phosphoenolpyruvate -> 2-Dehydro-3-deoxy-D-arabino-heptonate 7-phosphate + hydrogenphosphate  (cytoplasm)
   Genes: BN3283_RS12630

2. 3-dehydroquinate synthase, EC 4.2.3.4
   2-Dehydro-3-deoxy-D-arabino-heptonate 7-phosphate -> 3-Dehydroquinate + hydrogenphosphate  (cytoplasm)
   Genes: BN3283_RS05285

3. 3-dehydroquinate dehydratase, irreversible, EC 4.2.1.10
   3-Dehydroquinate -> 3-Dehydroshikimate + Water  (cytoplasm)
   Genes: BN3283_RS02025

4. shikimate dehydrogenase, EC 1.1.1.25
   3-Dehydroshikimate + proton + Nicotinamide adenine dinucleotide phosphate - reduced <-> Nicotinamide adenine dinucleotide phosphate + Shikimate  (cytoplasm)

5. shikimate kinase, EC 2.7.1.71
   ATP + Shikimate -> ADP + proton + Shikimate 5-phosphate  (cytoplasm)
   Genes: BN3283_RS05290

6. 3-phosphoshikimate 1-carboxyvinyltransferase, EC 2.5.1.19
   Phosphoenolpyruvate + Shikimate 5-phosphate <-> 5-O-(1-Carboxyvinyl)-3-phosphoshikimate + hydrogenphosphate  (cytoplasm)
   Genes: BN3283_RS05295

7. chorismate synthase, EC 4.2.3.5
   5-O-(1-Carboxyvinyl)-3-phosphoshikimate -> chorismate + hydrogenphosphate  (cytoplasm)
   Genes: BN3283_RS05270

8. chorismate mutase, EC 5.4.99.5
   chorismate -> Prephenate  (cytoplasm)
   Genes: BN3283_RS12630

9. prephenate dehydratase, EC 4.2.1.51
   proton + Prephenate -> Carbon dioxide + Water + keto-phenylpyruvate  (cytoplasm)
   Genes: BN3283_RS12630

10. Phenylalanine Transaminase, EC 2.6.1.1, 2.6.1.42, 2.6.1.5, 2.6.1.57, 2.6.1.58, 2.6.1.9
   2-Oxoglutarate + L-phenylalanine <-> L-glutamate + keto-phenylpyruvate  (cytoplasm)
   Genes: (BN3283_RS01305 and BN3283_RS08670) or BN3283_RS12870 or BN3283_RS12730 or BN3283_RS09505

Genes: BN3283_RS12630, BN3283_RS05270, BN3283_RS05285, BN3283_RS02025, BN3283_RS01305, BN3283_RS08670, BN3283_RS12870, BN3283_RS12730, BN3283_RS09505, BN3283_RS05295, BN3283_RS05290

Subsystem: Phenylalanine metabolism